L-leucine biosynthesis in Methanocella conradii HZ254

Class: Amino-acid biosynthesis. Proteins placed by automatic annotation (unreviewed entries).

Sub-pathway: L-leucine from 3-methyl-2-oxobutanoate
Step 2 of 4: 3-isopropylmalate dehydratase (EC 4.2.1.33). Genes: leuC-1 (Mtc_0571, H8I5L7), leuD-1 (Mtc_0572, H8I5L8), leuC-2 (Mtc_1559, H8I760), leuC-3 (Mtc_2156, H8I876)
  (2R,3S)-3-isopropylmalate = (2S)-2-isopropylmalate [RHEA:32287]
Step 4 of 4: branched-chain-amino-acid transaminase (EC 2.6.1.42). Genes: ilvE (Mtc_0132, H8I6L2)
  L-leucine + 2-oxoglutarate = 4-methyl-2-oxopentanoate + L-glutamate [RHEA:18321]
  L-valine + 2-oxoglutarate = 3-methyl-2-oxobutanoate + L-glutamate [RHEA:24813]
  L-isoleucine + 2-oxoglutarate = (S)-3-methyl-2-oxopentanoate + L-glutamate [RHEA:24801]
